Organism: Aeromicrobium marinum DSM 15272. Proteins placed by automatic annotation (unreviewed entries).

Sub-pathway: L-serine from 3-phospho-D-glycerate
Step 1 of 3: phosphoglycerate dehydrogenase (EC 1.1.1.95); 2-oxoglutarate reductase (EC 1.1.1.399). Genes: HMPREF0063_10345 (E2S8I8)
  (2R)-3-phosphoglycerate + NAD(+) = 3-phosphooxypyruvate + NADH + H(+) [RHEA:12641]
  (R)-2-hydroxyglutarate + NAD(+) = 2-oxoglutarate + NADH + H(+) [RHEA:49612]
Step 2 of 3: phosphoserine transaminase (EC 2.6.1.52). Genes: serC (HMPREF0063_11750, E2SDG4)
  O-phospho-L-serine + 2-oxoglutarate = 3-phosphooxypyruvate + L-glutamate [RHEA:14329]
  4-(phosphooxy)-L-threonine + 2-oxoglutarate = (R)-3-hydroxy-2-oxo-4-phosphooxybutanoate + L-glutamate [RHEA:16573]
Step 3 of 3: phosphoserine phosphatase (EC 3.1.3.3). Genes: serB (HMPREF0063_10795, E2SA05)
  O-phospho-L-serine + H2O = L-serine + phosphate [RHEA:21208]
  O-phospho-D-serine + H2O = D-serine + phosphate [RHEA:24873]

Pathway: L-serine biosynthesis (amino-acid biosynthesis) in Aeromicrobium marinum DSM 15272.
